Organism: Lactococcus termiticola. Proteins placed by automatic annotation (unreviewed entries).

Member: glucosamine-1-phosphate N-acetyltransferase (EC 2.3.1.157); UDP-N-acetylglucosamine diphosphorylase (EC 2.7.7.23). Genes: glmU (NtB2_01170, A0A2R5HG40)
  alpha-D-glucosamine 1-phosphate + acetyl-CoA = N-acetyl-alpha-D-glucosamine 1-phosphate + CoA + H(+) [RHEA:13725]
  N-acetyl-alpha-D-glucosamine 1-phosphate + UTP + H(+) = UDP-N-acetyl-alpha-D-glucosamine + diphosphate [RHEA:13509]

Pathway: LPS lipid A biosynthesis (bacterial outer membrane biogenesis) in Lactococcus termiticola.
